Organism: Nocardioides exalbidus. Proteins placed by automatic annotation (unreviewed entries).

Sub-pathway: 1-deoxy-D-xylulose 5-phosphate from D-glyceraldehyde 3-phosphate and pyruvate
Step 1 of 1: 1-deoxy-D-xylulose-5-phosphate synthase (EC 2.2.1.7). Genes: dxs (SAMN04489844_3583, A0A1H4XK91)
  D-glyceraldehyde 3-phosphate + pyruvate + H(+) = 1-deoxy-D-xylulose 5-phosphate + CO2 [RHEA:12605]

Pathway: 1-deoxy-D-xylulose 5-phosphate biosynthesis (metabolic intermediate biosynthesis) in Nocardioides exalbidus.
